5-phospho-alpha-D-ribose 1-diphosphate biosynthesis in Alkalisalibacterium limincola

Class: Metabolic intermediate biosynthesis. Proteins placed by automatic annotation (unreviewed entries).

Sub-pathway: 5-phospho-alpha-D-ribose 1-diphosphate from D-ribose 5-phosphate (route I)
Step 1 of 1: ribose-phosphate diphosphokinase (EC 2.7.6.1). Genes: prs (FU658_05090, A0A5C8KYK2)
  D-ribose 5-phosphate + ATP = 5-phospho-alpha-D-ribose 1-diphosphate + AMP + H(+) [RHEA:15609]
